# Taurine and hypotaurine metabolism - Methylogaea oryzae
KEGG pathway moz00430
Organism: Methylogaea oryzae (Prokaryotes > Bacteria > other Gammaproteobacteria > Methylogaea)
Projected from a reference pathway through KEGG orthologs, so not all of it need apply to this organism.
Only part of this genome's gene assignments is listed here.
Class: Metabolism > Metabolism of other amino acids

[Phosphate acetyltransferase-acetate kinase pathway, acetyl-CoA => acetate (module M00579, complete in this genome)]
1. Acetyl-CoA <=> Acetyl phosphate. Acetyl-CoA + Orthophosphate <=> CoA + Acetyl phosphate (R00230, EC 2.3.1.8). Catalysed by phosphate acetyltransferase: pta (MoryE10_04590).
2. Acetyl phosphate <=> Acetate. ATP + Acetate <=> ADP + Acetyl phosphate (R00315, EC 2.7.2.1). Catalysed by acetate kinase: ackA (MoryE10_10280).

[Further reactions]
  L-Alanine <=> Pyruvate. L-Alanine + NAD+ + H2O <=> Pyruvate + Ammonia + NADH + H+ (R00396, EC 1.4.1.1). Catalysed by alanine dehydrogenase: MoryE10_19860.

[Modules complete in this genome]
  Phosphate acetyltransferase-acetate kinase pathway, acetyl-CoA => acetate (M00579)
